2315334.3 (emmamglass/ProbioticsAndWomensHealth): Nitrotoluene degradation
Organism: Helicobacter burdigaliensis
3 reactions and 1 gene.
The model file names no subsystems; reactions are grouped by the subsystem or pathway that their identifiers have in BiGG, VMH, KEGG or MetaCyc, so a group may be only a fragment of its pathway.
Gene identifiers with a prefix, such as fbt:D770_09365, appear to be sequence matches in KEGG and can belong to other species.

1. rxn07804 (rxn07804_c), EC 1.-.-.-
   Trinitrotoluene + 2 NADPH + 2 H+ <-> 4-Hydroxylamino-2,6-dinitrotoluene + H2O + 2 NADP  (cytosol)
   Genes: fbt:D770_09365

2. rxn07807 (rxn07807_c), EC 1.-.-.-
   2 NADH + 2 H+ + Trinitrotoluene <-> H2O + 2 NAD + 4-Hydroxylamino-2,6-dinitrotoluene  (cytosol)
   Genes: fbt:D770_09365

3. rxn07832 (rxn07832_c), EC 1.-.-.-
   2 NADH + 2 H+ + Trinitrotoluene <-> 2-Hydroxylamino-4,6-dinitrotoluene + H2O + 2 NAD  (cytosol)
   Genes: fbt:D770_09365